MapMan bin: Multi-process regulation > Programmed Cell Death (PCD) system > PCD suppressor (BON)
Species: Cenchrus purpureus
Database: MapMan bin assignment (PLAZA 5.0)
Identifier: 27.2.5
Parent bin: Multi-process regulation > Programmed Cell Death (PCD) system

Genes assigned to this bin (4):
- GWHGAORA002744
- GWHGAORA023825
- GWHGAORA037726
- GWHGAORA059254
